EMBL GEMs Cyclobacterium marinum DSM 745: Pyrimidine metabolism
Organism: Cyclobacterium marinum DSM 745
4 reactions and 3 genes.
The model file names no subsystems; reactions are grouped by the subsystem or pathway that their identifiers have in BiGG, VMH, KEGG or MetaCyc, so a group may be only a fragment of its pathway.

1. DCMP deaminase, EC 3.5.4.12
   DCMP + H+ + H2O <=> DUMP + Ammonium  (cytosol)
   Genes: WP_014018397.1

2. ITP:cytidine 5'-phosphotransferase, EC 2.7.1.48
   Cytidine + ITP => CMP + H+ + IDP  (cytosol)
   Genes: WP_014019566.1

3. Pyruvate kinase(5), EC 2.7.1.40
   H+ + IDP + Phosphoenolpyruvate => ITP + Pyruvate  (cytosol)
   Genes: WP_014018607.1

4. Uridine kinase (ITP:Uridine), EC 2.7.1.48
   ITP + Uridine => H+ + IDP + UMP  (cytosol)
   Genes: WP_014019566.1

Genes: WP_014018397.1, WP_014019566.1, WP_014018607.1